Organism: Setaria italica
Source: MapMan bin assignment (PLAZA 5.0)

Genes assigned to this bin (2):
- Seita.3G233900
- Seita.5G400000

MapMan bin: RNA processing > RNA surveillance > exosome complex > associated co-factor activities > Nuclear Exosome Targeting (NEXT) activation complex > component RBM7
Identifier: 16.4.1.2.3.2
Parent bin: RNA processing > RNA surveillance > exosome complex > associated co-factor activities > Nuclear Exosome Targeting (NEXT) activation complex
